Butanoate metabolism in Oscillibacter hominis

Class: Lipid metabolism. Proteins placed by automatic annotation (unreviewed entries).

Member. Genes: H8790_06335 (A0A7G9B7T3)
  butanoate + acetyl-CoA = butanoyl-CoA + acetate [RHEA:30071]
